Organism: Secundilactobacillus silagincola. Proteins placed by automatic annotation (unreviewed entries).

Member: N-acetylglucosaminyldiphosphoundecaprenol N-acetyl-beta-D-mannosaminyltransferase (EC 2.4.1.187). Genes: wecG (IWT5_01744, A0A1Z5J3G8)
  UDP-N-acetyl-alpha-D-mannosamine + N-acetyl-alpha-D-glucosaminyl-di-trans,octa-cis-undecaprenyl diphosphate = N-acetyl-beta-D-mannosaminyl-(1->4)-N-acetyl-alpha-D-glucosaminyl di-trans,octa-cis-undecaprenyl diphosphate + UDP + H(+) [RHEA:16053]

Pathway: teichoic acid biosynthesis (cell wall biogenesis) in Secundilactobacillus silagincola.
